# Protein translocation > chloroplast > inner envelope TIC translocation system > AAA-ATPase motor complex > FtsH12-FtsHi subcomplex > component FtsH12

Organism: Punica granatum
Source: MapMan bin assignment (PLAZA 5.0)

Genes assigned to this bin (1):
- PGR031G2481

Identifier: 23.1.3.4.1.1
Parent bin: Protein translocation > chloroplast > inner envelope TIC translocation system > AAA-ATPase motor complex > FtsH12-FtsHi subcomplex
